Organism: Setaria italica
Source: MapMan bin assignment (PLAZA 5.0)

Genes assigned to this bin (1):
- Seita.4G061900

MapMan bin: Protein homeostasis > proteolysis > serine-type peptidase activities > S8-class protease (subtilisin) families > protease (SBT6.1)
Identifier: 19.4.2.1.6
Parent bin: Protein homeostasis > proteolysis > serine-type peptidase activities > S8-class protease (subtilisin) families
